Target: Lss
Organism: Mus musculus (translated from human by orthology)
Identifier: Q8BLN5
Protein name: Lanosterol synthase

Regulation collected from pathway and interaction resources:
1. Myc (Myc proto-oncogene protein) activates Lss [SPIKE; PMID 17093053]
2. Ar (Androgen receptor) regulates transcription of Lss [HTRIdb; PMID 20610535]
3. Egr1 (Early growth response protein 1) regulates transcription of Lss [ENCODE-proximal, JASPAR, PAZAR, ReMap, DoRothEA confidence B; PMID 20690147]
4. Hdac3 (Histone deacetylase 3) induces transcription of Lss [TRRUST; PMID 17925399]
5. Yy1 (Transcriptional repressor protein YY1) induces transcription of Lss [DoRothEA-A, ExTRI, HTRI, HTRIdb, NTNU.Curated, TRRUST, DoRothEA confidence A; PMID 17925399]